One subsystem of EMBL GEMs Halanaerobium kushneri ATCC 700103, a genome-scale metabolic model of Halanaerobium kushneri ATCC 700103: 10 reactions and 17 genes.
The model file names no subsystems; reactions are grouped by the subsystem or pathway that their identifiers have in BiGG, VMH, KEGG or MetaCyc, so a group may be only a fragment of its pathway.

1. Acetate kinase, EC 2.7.2.15
   Acetate + ATP <=> Acetyl phosphate + ADP  (cytosol)
   Genes: WP_076543732.1 or WP_076545829.1 or WP_076546120.1

2. Phosphotransacetylase, EC 2.3.1.8
   Acetyl-CoA + Phosphate <=> Acetyl phosphate + CoA  (cytosol)
   Genes: WP_076543765.1 or WP_076546119.1

3. Lactate racemase, EC 5.1.2.1
   L-Lactate <=> D-Lactate  (cytosol)
   Genes: WP_076544630.1

4. D-Lactaldehyde NAD+ oxidoreductase (glutathione-formylating)
   Reduced glutathione + D-Lactaldehyde + NAD+ <=> H+ + (R)-S-Lactoylglutathione + NADH  (cytosol)

5. Oxaloacetate decarboxylase, EC 4.1.1.3
   H+ + Oxaloacetate => CO2 + Pyruvate  (cytosol)
   Genes: WP_076545911.1 or (WP_076545911.1 and WP_084566204.1)

6. Pyruvate formate lyase, EC 2.3.1.54
   CoA + Pyruvate => Acetyl-CoA + Formate  (cytosol)
   Genes: WP_076545174.1 or (WP_076543798.1 and WP_076545481.1)

7. Acetaldehyde dehydrogenase (acetylating), EC 1.2.1.10
   Acetaldehyde + CoA + NAD+ <=> Acetyl-CoA + H+ + NADH  (cytosol)
   Genes: WP_076543773.1 or WP_076544811.1

8. Acetaldehyde dehydrogenase
   Acetyl-CoA + 2 H+ + 2 NADH => CoA + Ethanol + 2 NAD+  (cytosol)
   Genes: WP_076544811.1

9. Alcohol dehydrogenase (ethanol), EC 1.1.1.71
   Ethanol + NAD+ <=> Acetaldehyde + H+ + NADH  (cytosol)
   Genes: WP_076544811.1 or WP_076544850.1 or WP_076545430.1 or WP_084566054.1

10. Alcohol dehydrogenase  reverse rxn  acetaldehyde   ethanol, EC 1.1.1.71
   Acetaldehyde + H+ + NADH => Ethanol + NAD+  (cytosol)
   Genes: WP_076544811.1 or WP_076544850.1 or WP_076545430.1 or WP_076545622.1

Genes: WP_076543773.1, WP_076544811.1, WP_076543732.1, WP_076545829.1, WP_076546120.1, WP_076544850.1, WP_076545430.1, WP_076545622.1, WP_084566054.1, WP_076544630.1, WP_076545911.1, WP_084566204.1, WP_076545174.1, WP_076543798.1, WP_076545481.1, WP_076543765.1, WP_076546119.1

Subsystem: Pyruvate metabolism